Organism: Arabidopsis thaliana
Source: MapMan bin assignment (PLAZA 5.0)

Genes assigned to this bin (1):
- AT1G24030 (Protein kinase superfamily protein)

MapMan bin: Protein modification > phosphorylation > TKL protein kinase superfamily > RLCK-VII receptor-like protein kinase families > receptor-like protein kinase (RLCK-VIIb)
Identifier: 18.4.1.37.2
Parent bin: Protein modification > phosphorylation > TKL protein kinase superfamily > RLCK-VII receptor-like protein kinase families
